L-lysine biosynthesis via DAP pathway in Streptomyces palmae

Class: Amino-acid biosynthesis. Proteins placed by automatic annotation (unreviewed entries).

Sub-pathway: (S)-tetrahydrodipicolinate from L-aspartate
Step 1 of 4: aspartate kinase (EC 2.7.2.4). Genes: E4099_09880 (A0A4Z0H958)
  L-aspartate + ATP = 4-phospho-L-aspartate + ADP [RHEA:23776]
Step 2 of 4: aspartate-semialdehyde dehydrogenase (EC 1.2.1.11). Genes: asd (E4099_12585, A0A4Z0H7P9), asd (E4099_09875, A0A4Z0H916)
  L-aspartate 4-semialdehyde + phosphate + NADP(+) = 4-phospho-L-aspartate + NADPH + H(+) [RHEA:24284]
Step 3 of 4: 4-hydroxy-tetrahydrodipicolinate synthase (EC 4.3.3.7). Genes: dapA (E4099_16080, A0A4Z0HBJ0), dapA (E4099_03200, A0A4Z0HFU6)
  L-aspartate 4-semialdehyde + pyruvate = (2S,4S)-4-hydroxy-2,3,4,5-tetrahydrodipicolinate + H2O + H(+) [RHEA:34171]
Step 4 of 4: 4-hydroxy-tetrahydrodipicolinate reductase (EC 1.17.1.8). Genes: dapB (E4099_03220, A0A4Z0HCM8)
  (S)-2,3,4,5-tetrahydrodipicolinate + NAD(+) + H2O = (2S,4S)-4-hydroxy-2,3,4,5-tetrahydrodipicolinate + NADH + H(+) [RHEA:35323]
  (S)-2,3,4,5-tetrahydrodipicolinate + NADP(+) + H2O = (2S,4S)-4-hydroxy-2,3,4,5-tetrahydrodipicolinate + NADPH + H(+) [RHEA:35331]

Sub-pathway: LL-2,6-diaminopimelate from (S)-tetrahydrodipicolinate (succinylase route)
Step 1 of 3: 2,3,4,5-tetrahydropyridine-2,6-dicarboxylate N-succinyltransferase (EC 2.3.1.117). Genes: dapD (E4099_16075, A0A4Z0H692)
  (S)-2,3,4,5-tetrahydrodipicolinate + succinyl-CoA + H2O = (S)-2-succinylamino-6-oxoheptanedioate + CoA [RHEA:17325]

Sub-pathway: DL-2,6-diaminopimelate from LL-2,6-diaminopimelate
Step 1 of 1: diaminopimelate epimerase (EC 5.1.1.7). Genes: dapF (E4099_16845, A0A4Z0HA28)
  (2S,6S)-2,6-diaminopimelate = meso-2,6-diaminopimelate [RHEA:15393]

Sub-pathway: L-lysine from DL-2,6-diaminopimelate
Step 1 of 1: diaminopimelate decarboxylase (EC 4.1.1.20). Genes: lysA (E4099_23385, A0A4Z0GN53)
  meso-2,6-diaminopimelate + H(+) = L-lysine + CO2 [RHEA:15101]
